Ethanolamine degradation in Aeromicrobium erythreum

Class: Amine and polyamine degradation. Proteins placed by automatic annotation (unreviewed entries).

Member: ethanolamine ammonia-lyase (EC 4.3.1.7). Genes: eutC (AERYTH_03780, A0A0U3SZ97), eutB (AERYTH_03785, A0A0U4C6T3)
  ethanolamine = acetaldehyde + NH4(+) [RHEA:15313]
